Flp/Tad pili in Maritalea myrionectae HL2708#5

Genome GCF_003433515.1 (Alphaproteobacteria); 10 of 12 orthologous groups present.

- CpaA, Flp/Tad pilus assembly peptidase CpaA/TadV (COG4960): MXMO3_RS15410 (WP_117396863.1, 167 aa)
- CpaB, Flp/Tad pilus assembly protein CpaB/RcpC (COG3745): MXMO3_RS15405 (WP_117396443.1, 313 aa)
- CpaC, Flp/Tad pilus assembly secretin CpaC/RcpA (COG4964): MXMO3_RS15400 (WP_027833959.1, 477 aa), MXMO3_RS15420 (WP_051213336.1, 160 aa)
- CpaE, Flp/Tad pilus assembly ATPase CpaE/TadZ, contains N-terminal REC/TadZ_N domain (COG4963): MXMO3_RS15395 (WP_036220964.1, 419 aa)
- CpaF, Flp/Tad pilus assembly ATPase CpaF/TadA (COG4962): MXMO3_RS15390 (WP_162889304.1, 499 aa)
- Flp, Flp/Tad pilus pilin protein Flp (COG3847): MXMO3_RS02970 (WP_117394893.1, 58 aa), MXMO3_RS15415 (WP_117396444.1, 56 aa)
- TadB, Flp/Tad pilus assembly platform protein TadB (COG4965): MXMO3_RS15385 (WP_027833957.1, 329 aa)
- TadC, Flp/Tad pilus assembly platform protein TadC (COG2064): MXMO3_RS15380 (WP_027833956.1, 327 aa)
- TadD, Flp/Tad pilus assembly pilotin TadD, contains TPR repeats (COG5010): MXMO3_RS15375 (WP_027833955.1, 253 aa)
- TadE, Flp/Tad pilus assembly protein TadE/TadG (TadG includes C-terminal von Willebrand factor A (vWFA) domain) (COG4961): MXMO3_RS13950 (WP_117396261.1, 595 aa), MXMO3_RS15425 (WP_117396445.1, 184 aa), MXMO3_RS15430 (WP_162889305.1, 185 aa)
Not found in this genome: RcpB (COG6008), TadF (COG6007)
